# Oxidative phosphorylation - Bartonella bacilliformis
KEGG pathway bbk00190
Organism: Bartonella bacilliformis (Prokaryotes > Bacteria > Alphaproteobacteria > Bartonella)
The steps and any description are KEGG's general ones. This genome's genes are matched to them by orthology.
Class: Metabolism > Energy metabolism

## Reactions
Succinate + Quinone => Fumarate + Hydroquinone. Quinone + Succinate <=> Hydroquinone + Fumarate (R02164, EC 1.3.5.1). Catalysed by succinate dehydrogenase flavoprotein subunit: sdhA (BARBAKC583_0090); succinate dehydrogenase iron-sulfur subunit: sdhB (BARBAKC583_0091); succinate dehydrogenase cytochrome b subunit: sdhC (BARBAKC583_0088); succinate dehydrogenase membrane anchor subunit: sdhD (BARBAKC583_0089).
Ubiquinone + NADH + H+ => Ubiquinol + NAD+. Ubiquinone + NADH + H+ + 4 H+ <=> Ubiquinol + NAD+ + 4 H+ (R11945, EC 7.1.1.2). Catalysed by NADH-quinone oxidoreductase subunit A: nuoA (BARBAKC583_0778); NADH-quinone oxidoreductase subunit B: nuoB (BARBAKC583_0779); NADH-quinone oxidoreductase subunit C: nuoC (BARBAKC583_0780); NADH-quinone oxidoreductase subunit D: nuoD (BARBAKC583_0781); NADH-quinone oxidoreductase subunit E: nuoE (BARBAKC583_0782); NADH-quinone oxidoreductase subunit F: nuoF (BARBAKC583_0783); NADH-quinone oxidoreductase subunit G: nuoG (BARBAKC583_0784); NADH-quinone oxidoreductase subunit H: nuoH (BARBAKC583_0785); NADH-quinone oxidoreductase subunit I: nuoI (BARBAKC583_0786); NADH-quinone oxidoreductase subunit J: nuoJ (BARBAKC583_0787); NADH-quinone oxidoreductase subunit K: nuoK (BARBAKC583_0788); NADH-quinone oxidoreductase subunit L: nuoL (BARBAKC583_0789); NADH-quinone oxidoreductase subunit M: nuoM (BARBAKC583_0790); NADH-quinone oxidoreductase subunit N: nuoN (BARBAKC583_0791).

## Other genes on the map
cyoE (BARBAKC583_0405): protoheme IX farnesyltransferase [K02257; EC 2.5.1.141]
cyoD (BARBAKC583_1272): cytochrome o ubiquinol oxidase, subunit IV [K02300]
BARBAKC583_0627: cytochrome oxidase assembly protein [K02259; EC 1.17.99.9]
cyoC (BARBAKC583_1273): cytochrome o ubiquinol oxidase, subunit III [K02299]
cyoB (BARBAKC583_1274): cytochrome o ubiquinol oxidase, subunit I [K02298; EC 7.1.1.3]
cyoA (BARBAKC583_1275): cytochrome o ubiquinol oxidase, subunit II [K02297; EC 7.1.1.3]
BARBAKC583_1235: cytochrome c family protein [K08738]
atpA (BARBAKC583_0112): ATP synthase F1, alpha subunit [K02111; EC 7.1.2.2, 7.2.2.1]
atpD (BARBAKC583_0114): ATP synthase F1, beta subunit [K02112; EC 7.1.2.2, 7.2.2.1]
atpG (BARBAKC583_0113): ATP synthase F1, gamma subunit [K02115]
atpH (BARBAKC583_0111): ATP synthase F1, delta subunit [K02113]
atpC (BARBAKC583_0115): ATP synthase F1, epsilon subunit [K02114]
atpB (BARBAKC583_0376): ATP synthase F0, A subunit [K02108]
BARBAKC583_0378: ATP synthase F0, B subunit family protein [K02109]
BARBAKC583_0379: ATP synthase F0, B subunit family protein [K02109]
BARBAKC583_0377: ATP synthase F0, C subunit [K02110]
ppa (BARBAKC583_0329): inorganic pyrophosphatase [K01507; EC 3.6.1.1]

## Modules complete in this genome
NADH:quinone oxidoreductase, prokaryotes (M00144)
Succinate dehydrogenase, prokaryotes (M00149)
Cytochrome o ubiquinol oxidase (M00417)
F-type ATPase, prokaryotes and chloroplasts (M00157)
